Hexose metabolism in Limosa lapponica baueri

Class: Carbohydrate metabolism. Proteins placed by automatic annotation (unreviewed entries).

Member: aldose 1-epimerase (EC 5.1.3.3). Genes: llap_7767 (A0A2I0U7C6)
  alpha-D-glucose = beta-D-glucose [RHEA:10264]
  alpha-D-galactose = beta-D-galactose [RHEA:28675]
Member: hexokinase (EC 2.7.1.1); glucokinase (EC 2.7.1.2). Genes: llap_22180 (A0A2I0T136)
  D-glucose + ATP = D-glucose 6-phosphate + ADP + H(+) [RHEA:17825]
  a D-hexose + ATP = a D-hexose 6-phosphate + ADP + H(+) [RHEA:22740]
Member: hexokinase (EC 2.7.1.1); glucokinase (EC 2.7.1.2). Genes: llap_20248 (A0A2I0T6P1), llap_14976 (A0A2I0TLN0), llap_14252 (A0A2I0TNW0), llap_13014 (A0A2I0TSB0)
  D-glucose + ATP = D-glucose 6-phosphate + ADP + H(+) [RHEA:17825]
  a D-hexose + ATP = a D-hexose 6-phosphate + ADP + H(+) [RHEA:22740]
  D-fructose + ATP = D-fructose 6-phosphate + ADP + H(+) [RHEA:16125]
